Fluorobenzoate degradation in Prevotella heparinolytica
Subsystem of 28113.3 (emmamglass/ProbioticsAndWomensHealth), a genome-scale metabolic model of Prevotella heparinolytica. It holds 3 reactions and 4 genes.
The model file names no subsystems; reactions are grouped by the subsystem or pathway that their identifiers have in BiGG, VMH, KEGG or MetaCyc, so a group may be only a fragment of its pathway.
Gene identifiers with a prefix, such as llu:AKJ09_01258, appear to be sequence matches in KEGG and can belong to other species.

- 5-Fluoromuconolactone + H2O ⇌ F- + 2 H+ + Maleylacetate in the cytosol. 5-fluoromuconolactone lactonohydrolase (EC 3.1.1.45), encoded by llu:AKJ09_01258 or thc:TCCBUS3UF1_17280 or mem:Memar_0914.
- 4-Fluoromuconolactone + H2O ⇌ 2 H+ + F- + Maleylacetate in the cytosol. 4-fluoromuconolactone lactonohydrolase (EC 3.1.1.45), encoded by llu:AKJ09_01258 or thc:TCCBUS3UF1_17280 or mem:Memar_0914.
- 4-Fluoromuconolactone → 3-Fluoro-cis,cis-muconate + H+ in the cytosol. 4-fluoromuconolactone lyase (decyclizing) (EC 5.5.1.1), encoded by rop:ROP_20860.

Genes: llu:AKJ09_01258, thc:TCCBUS3UF1_17280, mem:Memar_0914, rop:ROP_20860